Photosynthesis > photophosphorylation > chlororespiration > NADH dehydrogenase-like (NDH) complex > assembly and maintenance > assembly factor (CRR41)
Phyllostachys edulis, MapMan bin assignment (PLAZA 5.0)

Identifier: 1.1.8.1.6.8
Parent bin: Photosynthesis > photophosphorylation > chlororespiration > NADH dehydrogenase-like (NDH) complex > assembly and maintenance

Genes assigned to this bin (1):
- PH02Gene39647
